Protoheme biosynthesis in Haematospirillum jordaniae

Class: Porphyrin-containing compound metabolism. Proteins placed by automatic annotation (unreviewed entries).

Sub-pathway: protoheme from protoporphyrin-IX
Step 1 of 1: protoporphyrin ferrochelatase (EC 4.98.1.1); coproporphyrin ferrochelatase (EC 4.99.1.9). Genes: hemH (AY555_03835, A0A143DD47)
  heme b + 2 H(+) = protoporphyrin IX + Fe(2+) [RHEA:22584]
  Fe-coproporphyrin III + 2 H(+) = coproporphyrin III + Fe(2+) [RHEA:49572]
